# Protein export - Janibacter indicus
KEGG pathway jte03060
Organism: Janibacter indicus (Prokaryotes > Bacteria > Actinomycetota > Janibacter)
Projected from a reference pathway through KEGG orthologs, so not all of it need apply to this organism.
Class: Genetic Information Processing > Folding, sorting and degradation

The protein export is the active transport of proteins from the cytoplasm to the exterior of the cell, or to the periplasmic compartment in Gram-negative bacteria. The sec dependent pathway is the general protein export system that transports newly synthesized proteins into or across the cell membrane. The translocation channel is formed from a conserved trimeric membrane protein complex, called the Sec61/SecY complex. The twin-arginine translocation (Tat) pathway is another protein transport system that transports folded proteins in bacteria, archaea, and chloroplasts. Many Tat systems comprise three functionally different membrane proteins, TatA, TatB, and TatC, but TatA and TatE seem to have overlapping functions, with TatA having by far the more important role.

## Genes
- ASJ30_02920: preprotein translocase subunit SecY [K03076]
- ASJ30_02710: preprotein translocase subunit SecE [K03073]
- ASJ30_08295: preprotein translocase subunit SecG [K03075]
- ASJ30_07295: hypothetical protein [K03072]
- ASJ30_07300: preprotein translocase subunit SecF [K03074]
- ASJ30_07290: preprotein translocase subunit YajC [K03210]
- ASJ30_16345: preprotein translocase YidC [K03217]
- ASJ30_11075: preprotein translocase subunit SecA [K03070; EC 7.4.2.8]
- ASJ30_04955: signal recognition particle [K03106; EC 3.6.5.4]
- ASJ30_04920: signal recognition particle-docking protein FtsY [K03110]
- ASJ30_07840: preprotein translocase subunit TatA [K03116]
- ASJ30_03500: hypothetical protein [K03117]
- ASJ30_07835: preprotein translocase subunit TatC [K03118]
- ASJ30_03000: hypothetical protein [K03100; EC 3.4.21.89]
- ASJ30_05015: hypothetical protein [K03100; EC 3.4.21.89]
- ASJ30_05020: S26 family signal peptidase [K03100; EC 3.4.21.89]
- ASJ30_05900: signal peptidase II [K03101; EC 3.4.23.36]
